Glyoxylate Metabolism in Bacillus shackletonii LMG 18435
Subsystem of EMBL GEMs Bacillus shackletonii LMG 18435, a genome-scale metabolic model of Bacillus shackletonii LMG 18435. It holds 3 reactions and 2 genes.
The model file names no subsystems; reactions are grouped by the subsystem or pathway that their identifiers have in BiGG, VMH, KEGG or MetaCyc, so a group may be only a fragment of its pathway.

- ATP + (R)-Glycerate => 3-Phospho-D-glycerate + ADP + H+ in the cytosol. Glycerate kinase (EC 2.7.1.31), encoded by WP_055741804.1.
- Glyoxylate + H+ + NADH => Glycolate + NAD+ in the cytosol. Glycolate dehydrogenase (NAD) (EC 1.1.1.79), encoded by WP_055738279.1.
- Glyoxylate + H+ + NADPH => Glycolate + NADP+ in the cytosol. Glycolate dehydrogenase (NADP) (EC 1.1.1.79), encoded by WP_055738279.1.

Genes: WP_055741804.1, WP_055738279.1